Organism: Mus musculus (translated from human by orthology)
Evidence: text mining, prediction, high-throughput screens or automatic expansion of pathway diagrams; not curated as such by hand

Text-mined or predicted regulation:
- Smad5 (SMAD family member 5) induces transcription of [this gene product] [ExTRI; PMID 23219993]
- Transcription factors without a cited paper, each regulates transcription of [this gene product]: Cebpa, E2f1, E2f4, Ets1, Fos, Foxa1, Gata3, Hnf4a, Runx1, Stat1 [PAZAR, DoRothEA confidence D]; Ctcf [ARACNe-GTEx, PAZAR, DoRothEA confidence D]

Target: Smap1
Identifier: Q91VZ6
Protein name: Stromal membrane-associated protein 1